Protein biosynthesis > organelle machinery > mitochondrial ribosome > large ribosomal subunit proteome > component mtRPL10 or psRPL10
Asparagus officinalis, MapMan bin assignment (PLAZA 5.0)

Identifier: 17.7.1.1.10
Parent bin: Protein biosynthesis > organelle machinery > mitochondrial ribosome > large ribosomal subunit proteome

Genes assigned to this bin (4):
- evm.TU.AsparagusV1_05.1409.V1.1
- evm.TU.AsparagusV1_05.2312.V1.1
- evm.TU.AsparagusV1_07.344.V1.1
- evm.TU.AsparagusV1_08.3436.V1.1
